Pathway: Glutathione metabolism - Nocardioides euryhalodurans
KEGG pathway noy00480
Organism: Nocardioides euryhalodurans (Prokaryotes > Bacteria > Actinomycetota > Nocardioides)
Derived from the reference map by orthology, which does not show that the pathway is active here.
Class: Metabolism > Metabolism of other amino acids

## Reactions
L-Glutamate => gamma-L-Glutamyl-L-cysteine. ATP + L-Glutamate + L-Cysteine <=> ADP + Orthophosphate + gamma-L-Glutamyl-L-cysteine (R00894, EC 6.3.2.2). Catalysed by glutamate---cysteine ligase / carboxylate-amine ligase: EXE57_07345, EXE57_11770.
5-Oxoproline => L-Glutamate. ATP + 5-Oxoproline + 2 H2O <=> ADP + Orthophosphate + L-Glutamate (R00251, EC 3.5.2.9). Catalysed by 5-oxoprolinase (ATP-hydrolysing) subunit A: pxpA (EXE57_16440).
Glutathione => Glutathione disulfide. Hydrogen peroxide + 2 Glutathione <=> Glutathione disulfide + 2 H2O (R00274, EC 1.11.1.9). Catalysed by glutathione peroxidase: EXE57_11510.
Glutathione => Cys-Gly + L-Glutamate. Glutathione + H2O <=> Cys-Gly + L-Glutamate (R00494, EC 3.4.19.13). Catalysed by gamma-glutamyltranspeptidase / glutathione hydrolase: EXE57_15115.
Cys-Gly => Glycine + L-Cysteine. Cys-Gly + H2O <=> L-Cysteine + Glycine (R00899, EC 3.4.11.1, 3.4.11.2). Catalysed by leucyl aminopeptidase: EXE57_03665, EXE57_16600; aminopeptidase N: pepN (EXE57_02630), pepN (EXE57_07775), pepN (EXE57_17705).
Glutathione + L-Amino acid => (5-L-Glutamyl)-L-amino acid + Cys-Gly. Glutathione + L-Amino acid <=> Cys-Gly + (5-L-Glutamyl)-L-amino acid (R01262, EC 2.3.2.2). Catalysed by gamma-glutamyltranspeptidase / glutathione hydrolase: EXE57_15115.
R-S-Glutathione => R-S-Cysteinylglycine + L-Glutamate. R-S-Glutathione + H2O <=> R-S-Cysteinylglycine + L-Glutamate (R03916, EC 2.3.2.2). Catalysed by gamma-glutamyltranspeptidase / glutathione hydrolase: EXE57_15115.
R-S-Cysteinylglycine => S-Substituted L-cysteine + Glycine. R-S-Cysteinylglycine + H2O <=> S-Substituted L-cysteine + Glycine (R04951, EC 3.4.11.1, 3.4.11.2). Catalysed by leucyl aminopeptidase: EXE57_03665, EXE57_16600; aminopeptidase N: pepN.
NADP+ => NADPH. Isocitrate + NADP+ <=> 2-Oxoglutarate + CO2 + NADPH + H+ (R00267, EC 1.1.1.42). Catalysed by isocitrate dehydrogenase: EXE57_07270.
NADP+ => NADPH. 6-Phospho-D-gluconate + NADP+ <=> D-Ribulose 5-phosphate + CO2 + NADPH + H+ (R01528, EC 1.1.1.44). Catalysed by 6-phosphogluconate dehydrogenase: gnd (EXE57_11890).
NADP+ => NADPH. beta-D-Glucose 6-phosphate + NADP+ <=> D-Glucono-1,5-lactone 6-phosphate + NADPH + H+ (R02736, EC 1.1.1.363, 1.1.1.49). Catalysed by glucose-6-phosphate 1-dehydrogenase: EXE57_01265, zwf (EXE57_13190).
